UDP-N-acetyl-alpha-D-glucosamine biosynthesis in Mastigocoleus testarum BC008

Class: Nucleotide-sugar biosynthesis. Proteins placed by automatic annotation (unreviewed entries).

Sub-pathway: UDP-N-acetyl-alpha-D-glucosamine from N-acetyl-alpha-D-glucosamine 1-phosphate
Step 1 of 1: UDP-N-acetylglucosamine diphosphorylase (EC 2.7.7.23); glucosamine-1-phosphate N-acetyltransferase (EC 2.3.1.157). Genes: glmU (BC008_30675, A0A0V7ZSX9)
  N-acetyl-alpha-D-glucosamine 1-phosphate + UTP + H(+) = UDP-N-acetyl-alpha-D-glucosamine + diphosphate [RHEA:13509]
  alpha-D-glucosamine 1-phosphate + acetyl-CoA = N-acetyl-alpha-D-glucosamine 1-phosphate + CoA + H(+) [RHEA:13725]
